Thiamine diphosphate biosynthesis in Rhodanobacter denitrificans

Class: Cofactor biosynthesis. Proteins placed by automatic annotation (unreviewed entries).

Sub-pathway: thiamine phosphate from 4-amino-2-methyl-5-diphosphomethylpyrimidine and 4-methyl-5-(2-phosphoethyl)-thiazole
Step 1 of 1: thiamine phosphate synthase (EC 2.5.1.3). Genes: thiE (R2APBS1_0385, I4WHQ9)
  4-methyl-5-(2-phosphooxyethyl)-thiazole + 4-amino-2-methyl-5-(diphosphooxymethyl)pyrimidine + H(+) = thiamine phosphate + diphosphate [RHEA:22328]
  2-(2-carboxy-4-methylthiazol-5-yl)ethyl phosphate + 4-amino-2-methyl-5-(diphosphooxymethyl)pyrimidine + 2 H(+) = thiamine phosphate + CO2 + diphosphate [RHEA:47848]
  2-[(2R,5Z)-2-carboxy-4-methylthiazol-5(2H)-ylidene]ethyl phosphate + 4-amino-2-methyl-5-(diphosphooxymethyl)pyrimidine + 2 H(+) = thiamine phosphate + CO2 + diphosphate [RHEA:47844]
Step 1 of 1: thiamine phosphate synthase (EC 2.5.1.3). Genes: thiE (DEO45_11845, A0A368KEH3)
  2-[(2R,5Z)-2-carboxy-4-methylthiazol-5(2H)-ylidene]ethyl phosphate + 4-amino-2-methyl-5-(diphosphooxymethyl)pyrimidine + 2 H(+) = thiamine phosphate + CO2 + diphosphate [RHEA:47844]
  2-(2-carboxy-4-methylthiazol-5-yl)ethyl phosphate + 4-amino-2-methyl-5-(diphosphooxymethyl)pyrimidine + 2 H(+) = thiamine phosphate + CO2 + diphosphate [RHEA:47848]
  4-methyl-5-(2-phosphooxyethyl)-thiazole + 4-amino-2-methyl-5-(diphosphooxymethyl)pyrimidine + H(+) = thiamine phosphate + diphosphate [RHEA:22328]

Sub-pathway: thiamine diphosphate from thiamine phosphate
Step 1 of 1: thiamine-phosphate kinase (EC 2.7.4.16). Genes: thiL (R2APBS1_0781, I4WZA7), thiL (DEO45_13835, A0A368KD94)
  thiamine phosphate + ATP = thiamine diphosphate + ADP [RHEA:15913]

Not placed at a step:
Member: phosphomethylpyrimidine synthase (EC 4.1.99.17). Genes: thiC (DEO45_11930, A0A368KDL7)
  5-amino-1-(5-phospho-beta-D-ribosyl)imidazole + S-adenosyl-L-methionine = 4-amino-2-methyl-5-(phosphooxymethyl)pyrimidine + CO + 5'-deoxyadenosine + formate + L-methionine + 3 H(+) [RHEA:24840]
Member: thiazole synthase (EC 2.8.1.10). Genes: thiG (DEO45_11490, A0A368KCW1)
  [ThiS sulfur-carrier protein]-C-terminal-Gly-aminoethanethioate + 2-iminoacetate + 1-deoxy-D-xylulose 5-phosphate = [ThiS sulfur-carrier protein]-C-terminal Gly-Gly + 2-[(2R,5Z)-2-carboxy-4-methylthiazol-5(2H)-ylidene]ethyl phosphate + 2 H2O + H(+) [RHEA:26297]
Other members. Genes: thiD (DEO45_15000, A0A368K9W7)
